A KEGG organism pathway
Organism: Aptenodytes forsteri (emperor penguin) (Eukaryotes > Animals > Birds > other Neoaves)
Genes are placed on KEGG's reference pathway by orthology. The organism may not use every step.
Only part of this genome's gene assignments is listed here.

[Reactions]
  Thiamin monophosphate => Thiamine. Thiamin monophosphate + H2O <=> Thiamine + Orthophosphate (R02135, EC 3.1.3.1, 3.1.3.2). Catalysed by alkaline phosphatase: 103901485, 103901543, ALPL (103907516); low molecular weight phosphotyrosine protein phosphatase: ACP1 (103895875).
  Thiamine => Thiamin diphosphate. ATP + Thiamine <=> AMP + Thiamin diphosphate (R00619, EC 2.7.6.2). Catalysed by thiamine pyrophosphokinase: TPK1 (103895355).
  Thiamin diphosphate => Thiamin monophosphate. Thiamin diphosphate + H2O <=> Thiamin monophosphate + Orthophosphate (R00615, EC 3.6.1.15). Catalysed by nucleoside-triphosphatase: NTPCR (103901022).
  Thiamin diphosphate => Thiamin triphosphate. Thiamin diphosphate + ADP <=> Thiamin triphosphate + AMP (R11319, EC 2.7.4.3). Catalysed by adenylate kinase: AK4 (103898463), AK7 (103900309), AK2 (103903563), AK8 (103905386), AK5 (103905559).
  [Enzyme]-cysteine + L-Cysteine => [Enzyme]-S-sulfanylcysteine. [Enzyme]-cysteine + L-Cysteine <=> [Enzyme]-S-sulfanylcysteine + L-Alanine (R07460, EC 2.8.1.7). Catalysed by cysteine desulfurase: NFS1 (103902240).

The pathway described above: Thiamine metabolism - Aptenodytes forsteri (emperor penguin)
KEGG pathway afor00730
Class: Metabolism > Metabolism of cofactors and vitamins
